MapMan bin: Coenzyme metabolism > NAD/NADP biosynthesis
Species: Setaria viridis
Database: MapMan bin assignment (PLAZA 5.0)
Identifier: 7.9
Parent bin: Coenzyme metabolism
Child terms with annotated genes: Coenzyme metabolism > NAD/NADP biosynthesis > de-novo pathway (3); Coenzyme metabolism > NAD/NADP biosynthesis > Preiss-Handler salvage pathway (5); Coenzyme metabolism > NAD/NADP biosynthesis > nicotinamide/nicotinate mononucleotide adenylyltransferase (1); Coenzyme metabolism > NAD/NADP biosynthesis > NAD synthase (1); Coenzyme metabolism > NAD/NADP biosynthesis > NAD kinase (4); Coenzyme metabolism > NAD/NADP biosynthesis > NAD homeostasis (1)

Coenzyme metabolism > NAD/NADP biosynthesis > de-novo pathway (3):
- LOC117842022 (nicotinate-nucleotide pyrophosphorylase [carboxylating], chloroplastic)
- LOC117849975 (quinolinate synthase, chloroplastic)
- LOC117865665 (L-aspartate oxidase, chloroplastic)

Coenzyme metabolism > NAD/NADP biosynthesis > Preiss-Handler salvage pathway (5):
- LOC117833779 (nicotinamidase 1)
- LOC117839393 (nicotinate phosphoribosyltransferase 1)
- LOC117860817 (nicotinamidase 1)
- LOC117865490 (nicotinamidase 2)
- LOC117865578 (nicotinate phosphoribosyltransferase 2)

Coenzyme metabolism > NAD/NADP biosynthesis > nicotinamide/nicotinate mononucleotide adenylyltransferase (1):
LOC117841539

Coenzyme metabolism > NAD/NADP biosynthesis > NAD synthase (1):
LOC117844754

Coenzyme metabolism > NAD/NADP biosynthesis > NAD kinase (4):
LOC117849797 LOC117867118 LOC117856823 LOC117845086

Coenzyme metabolism > NAD/NADP biosynthesis > NAD homeostasis (1):
- LOC117841632 (nicotinate N-methyltransferase 1)
